Path2Models BMID000000142071: Glutathione metabolism
Organism: Cyanobacterium stanieri (strain ATCC 29140 / PCC 7202)
11 reactions and 10 genes.
The model assigns no subsystems; reactions are grouped by the KEGG pathway of their KEGG reaction, so a group may be only a fragment of its pathway. Arrows are two-way because the pipeline did not curate directions.

1. 6-phospho-D-gluconate:NADP+ 2-oxidoreductase (decarboxylating), EC 1.1.1.-, 1.1.1.44
   CO(2) + D-ribulose 5-phosphate(2-) + NADPH <=> 6-phosphonatooxy-D-gluconate + NADP(+)  (intracellular)
   Genes: Cyast_1843

2. D-glucose-6-phosphate:NADP+ 1-oxidoreductase, EC 1.1.1.49
   H(+) + 6-O-phosphono-D-glucono-1,5-lactone + NADPH <=> NADP(+) + beta-D-glucose 6-phosphate(2-)  (intracellular)
   Genes: Cyast_1305

3. Isocitrate:NADP+ oxidoreductase (decarboxylating), EC 1.1.1.42
   CO(2) + 2-oxoglutarate + NADPH <=> NADP(+) + isocitrate(3-)  (intracellular)
   Genes: Cyast_0060

4. S-adenosylmethioninamine:spermidine 3-aminopropyltransferase, EC 2.5.1.16, 2.5.1.22
   H(+) + 5'-S-methyl-5'-thioadenosine + spermine(4+) <=> spermidine(3+) + S-adenosylmethioninaminium  (intracellular)
   Genes: Cyast_2336

5. S-adenosylmethioninamine:putrescine 3-aminopropyltransferase, EC 2.5.1.16
   H(+) + spermidine(3+) + 5'-S-methyl-5'-thioadenosine <=> putrescine + S-adenosylmethioninaminium  (intracellular)
   Genes: Cyast_2336

6. S-adenosylmethioninamine:cadaverine 3-aminopropyltransferase, EC 2.5.1.16
   H(+) + 5'-S-methyl-5'-thioadenosine + aminopropylcadaverine <=> S-adenosylmethioninaminium + cadaverine  (intracellular)
   Genes: Cyast_2336

7. R04951, EC 3.4.11.1, 3.4.11.2, 3.4.11.23, 3.4.13.-
   H2O + R-S-Cysteinylglycine <=> S-alkyl-L-cysteine + glycine  (intracellular)
   Genes: Cyast_2543 or Cyast_2064

8. gamma-L-glutamyl-L-cysteine:glycine ligase (ADP-forming), EC 6.3.2.3
   H(+) + glutathione + ADP + phosphate <=> glycine + ATP + L-gamma-glutamyl-L-cysteinate(1-)  (intracellular)
   Genes: Cyast_0453

9. L-cysteinylglycine dipeptidase, EC 3.4.11.1, 3.4.11.2, 3.4.11.23, 3.4.13.-, 3.4.13.18, 3.4.13.3
   H2O + L-cysteinylglycine <=> glycine + L-cysteine zwitterion  (intracellular)
   Genes: Cyast_2543 or Cyast_2064

10. 5-oxo-L-proline amidohydrolase (ATP-hydrolysing), EC 3.5.2.9
   2 H2O + ATP + 5-oxo-L-prolinate <=> H(+) + ADP + L-glutamate + phosphate  (intracellular)
   Genes: Cyast_1808

11. RX:glutathione R-transferase, EC 2.5.1.18
   hexyl group + R-S-Glutathione <=> glutathione + RX  (intracellular)
   Genes: Cyast_1367 or Cyast_2409

Genes: Cyast_1843, Cyast_1305, Cyast_2336, Cyast_2543, Cyast_2064, Cyast_0060, Cyast_0453, Cyast_1808, Cyast_1367, Cyast_2409